Membrane Lipid Metabolism in Pseudooceanicola atlanticus 22II s11g
Subsystem of EMBL GEMs Pseudooceanicola atlanticus 22II s11g, a genome-scale metabolic model of Pseudooceanicola atlanticus 22II s11g. It holds 59 reactions and 48 genes.
The model file names no subsystems; reactions are grouped by the subsystem or pathway that their identifiers have in BiGG, VMH, KEGG or MetaCyc, so a group may be only a fragment of its pathway.

1. Acyl-CoA dehydrogenase (butanoyl-CoA) (ACOAD1f), EC 1.3.99.3
   Butanoyl-CoA + FAD <=> Crotonoyl-CoA + FADH2  (cytosol)
   Genes: HF937_RS09035 [WP_043743508_1] or WP_043745429.1 or HF937_RS16415 [WP_043748130_1] or HF937_RS16160 [WP_043748223_1] or HF937_RS01170 [WP_043748873_1] or HF937_RS00605 [WP_043751324_1] or WP_043753067.1 or WP_043753080.1

2. 3-hydroxyacyl-CoA dehydratase (3-hydroxybutanoyl-CoA) (ECOAH1), EC 4.2.1.55
   (S)-3-Hydroxybutanoyl-CoA <=> Crotonoyl-CoA + H2O  (cytosol)
   Genes: HF937_RS08945 [WP_043743466_1] or HF937_RS12960 [WP_043745061_1] or WP_043745398.1 or HF937_RS17075 [WP_043747923_1] or HF937_RS16805 [WP_043747975_1] or HF937_RS00090 [WP_043750647_1] or WP_043753635.1 or WP_081979508.1 or HF937_RS03700 [WP_081979637_1]

3. Acyl-CoA dehydrogenase (hexanoyl-CoA) (ACOAD2f), EC 1.3.99.3
   FAD + Hexanoyl-CoA (n-C6:0CoA) <=> FADH2 + Trans-Hex-2-enoyl-CoA  (cytosol)
   Genes: HF937_RS09035 [WP_043743508_1] or WP_043745429.1 or HF937_RS16415 [WP_043748130_1] or HF937_RS16160 [WP_043748223_1] or HF937_RS01170 [WP_043748873_1] or HF937_RS00605 [WP_043751324_1] or WP_043753067.1 or WP_043753080.1

4. 3-hydroxyacyl-CoA dehydratase (3-hydroxyhexanoyl-CoA) (ECOAH2), EC 4.2.1.74
   (S)-3-Hydroxyhexanoyl-CoA <=> H2O + Trans-Hex-2-enoyl-CoA  (cytosol)
   Genes: WP_028288592.1 or HF937_RS08945 [WP_043743466_1] or HF937_RS12960 [WP_043745061_1] or WP_043745398.1 or HF937_RS17075 [WP_043747923_1] or HF937_RS16805 [WP_043747975_1] or HF937_RS00090 [WP_043750647_1] or WP_043753635.1 or HF937_RS03700 [WP_081979637_1]

5. Acyl-CoA dehydrogenase (octanoyl-CoA) (ACOAD3f), EC 1.3.99.3
   FAD + Octanoyl-CoA (n-C8:0CoA) <=> FADH2 + Trans-Oct-2-enoyl-CoA  (cytosol)
   Genes: HF937_RS09035 [WP_043743508_1] or WP_043745429.1 or HF937_RS16415 [WP_043748130_1] or HF937_RS01170 [WP_043748873_1] or HF937_RS00605 [WP_043751324_1] or WP_043753067.1 or WP_043753080.1

6. 3-hydroxyacyl-CoA dehydratase (3-hydroxyoctanoyl-CoA) (ECOAH3), EC 4.2.1.74
   (S)-3-Hydroxyoctanoyl-CoA <=> H2O + Trans-Oct-2-enoyl-CoA  (cytosol)
   Genes: WP_028288592.1 or HF937_RS08945 [WP_043743466_1] or HF937_RS12960 [WP_043745061_1] or WP_043745398.1 or HF937_RS17075 [WP_043747923_1] or HF937_RS16805 [WP_043747975_1] or HF937_RS00090 [WP_043750647_1] or WP_043753635.1 or HF937_RS03700 [WP_081979637_1]

7. Acyl-CoA dehydrogenase (dodecanoyl-CoA) (ACOAD5f), EC 1.3.99.3
   Dodecanoyl-CoA (n-C12:0CoA) + FAD => Trans-Dodec-2-enoyl-CoA + FADH2  (cytosol)
   Genes: HF937_RS09035 [WP_043743508_1] or WP_043745429.1 or HF937_RS16415 [WP_043748130_1] or HF937_RS01170 [WP_043748873_1] or HF937_RS00605 [WP_043751324_1] or WP_043753067.1 or WP_043753080.1

8. 3-hydroxyacyl-CoA dehydratase (3-hydroxydodecanoyl-CoA) (ECOAH5), EC 4.2.1.74
   (S)-3-Hydroxydodecanoyl-CoA <=> Trans-Dodec-2-enoyl-CoA + H2O  (cytosol)
   Genes: HF937_RS08945 [WP_043743466_1] or HF937_RS12960 [WP_043745061_1] or WP_043745398.1 or HF937_RS17075 [WP_043747923_1] or HF937_RS16805 [WP_043747975_1] or HF937_RS00090 [WP_043750647_1] or WP_043753635.1 or HF937_RS03700 [WP_081979637_1]

9. Acyl-CoA dehydrogenase (tetradecanoyl-CoA) (ACOAD6f), EC 1.3.99.3
   FAD + Tetradecanoyl-CoA (n-C14:0CoA) <=> FADH2 + Trans-Tetradec-2-enoyl-CoA  (cytosol)
   Genes: HF937_RS09035 [WP_043743508_1] or WP_043745429.1 or HF937_RS16415 [WP_043748130_1] or HF937_RS01170 [WP_043748873_1] or HF937_RS00605 [WP_043751324_1] or WP_043753067.1 or WP_043753080.1

10. 3-cis-2-trans-enoyl-CoA isomerase (CTECOAI6), EC 5.3.3.8
   Tetradecenoyl-CoA (n-C14:1CoA) <=> Trans-Tetradec-2-enoyl-CoA  (cytosol)
   Genes: HF937_RS12960 [WP_043745061_1] or WP_043745398.1 or HF937_RS17075 [WP_043747923_1] or HF937_RS00090 [WP_043750647_1] or WP_043753635.1 or WP_052418277.1 or HF937_RS03700 [WP_081979637_1]

11. 3-hydroxyacyl-CoA dehydratase (3-hydroxytetradecanoyl-CoA) (ECOAH6), EC 4.2.1.74
   (S)-3-Hydroxytetradecanoyl-CoA <=> H2O + Trans-Tetradec-2-enoyl-CoA  (cytosol)
   Genes: WP_028288592.1 or HF937_RS08945 [WP_043743466_1] or HF937_RS12960 [WP_043745061_1] or WP_043745398.1 or HF937_RS17075 [WP_043747923_1] or HF937_RS16805 [WP_043747975_1] or HF937_RS00090 [WP_043750647_1] or WP_043753635.1 or HF937_RS03700 [WP_081979637_1]

12. Acyl-CoA dehydrogenase (octadecanoyl-CoA) (ACOAD8f)
   FAD + Stearoyl-CoA (n-C18:0CoA) <=> FADH2 + Trans-Octadec-2-enoyl-CoA  (cytosol)
   Genes: HF937_RS09035 [WP_043743508_1] or WP_043745429.1 or HF937_RS16415 [WP_043748130_1] or HF937_RS01170 [WP_043748873_1] or HF937_RS00605 [WP_043751324_1] or WP_043753067.1 or WP_043753080.1

13. 3-cis-2-trans-enoyl-CoA isomerase (CTECOAI8), EC 5.3.3.8
   Octadecenoyl-CoA (n-C18:1CoA) <=> Trans-Octadec-2-enoyl-CoA  (cytosol)
   Genes: HF937_RS12960 [WP_043745061_1] or WP_043745398.1 or HF937_RS17075 [WP_043747923_1] or HF937_RS00090 [WP_043750647_1] or WP_043753635.1 or WP_052418277.1 or HF937_RS03700 [WP_081979637_1]

14. 3-hydroxyacyl-CoA dehydratase (3-hydroxyoctadecanoyl-CoA) (ECOAH8), EC 4.2.1.134
   (S)-3-Hydroxyoctadecanoyl-CoA <=> H2O + Trans-Octadec-2-enoyl-CoA  (cytosol)
   Genes: HF937_RS12960 [WP_043745061_1] or WP_043745398.1 or HF937_RS17075 [WP_043747923_1] or HF937_RS16805 [WP_043747975_1] or HF937_RS00090 [WP_043750647_1] or WP_043753635.1 or HF937_RS03700 [WP_081979637_1]

15. 3-cis-2-trans-enoyl-CoA isomerase (CTECOAI7), EC 5.3.3.8
   Hexadecenoyl-CoA (n-C16:1CoA) <=> Trans-Hexadec-2-enoyl-CoA  (cytosol)
   Genes: HF937_RS12960 [WP_043745061_1] or WP_043745398.1 or HF937_RS17075 [WP_043747923_1] or HF937_RS00090 [WP_043750647_1] or WP_043753635.1 or WP_052418277.1 or HF937_RS03700 [WP_081979637_1]

16. Acyl-CoA dehydrogenase (hexadecanoyl-CoA) (ACOAD7f), EC 1.3.99.3
   FAD + Palmitoyl-CoA (n-C16:0CoA) <=> FADH2 + Trans-Hexadec-2-enoyl-CoA  (cytosol)
   Genes: HF937_RS09035 [WP_043743508_1] or WP_043745429.1 or HF937_RS16415 [WP_043748130_1] or HF937_RS01170 [WP_043748873_1] or HF937_RS00605 [WP_043751324_1] or WP_043753067.1 or WP_043753080.1

17. 3-hydroxyacyl-CoA dehydratase (3-hydroxyhexadecanoyl-CoA) (ECOAH7), EC 4.2.1.74
   (S)-3-Hydroxyhexadecanoyl-CoA <=> H2O + Trans-Hexadec-2-enoyl-CoA  (cytosol)
   Genes: WP_028288592.1 or HF937_RS08945 [WP_043743466_1] or HF937_RS12960 [WP_043745061_1] or WP_043745398.1 or HF937_RS17075 [WP_043747923_1] or HF937_RS16805 [WP_043747975_1] or HF937_RS00090 [WP_043750647_1] or WP_043753635.1 or HF937_RS03700 [WP_081979637_1]

18. Acetyl-CoA C-acetyltransferase (ACACT1r), EC 2.3.1.9
   2 Acetyl-CoA <=> Acetoacetyl-CoA + CoA  (cytosol)
   Genes: HF937_RS09100 [WP_043743537_1] or pcaF [WP_043744351_1] or HF937_RS12495 [WP_043744840_1] or HF937_RS07170 [WP_043747052_1] or HF937_RS17530 [WP_043747744_1] or HF937_RS17415 [WP_043747789_1] or HF937_RS16210 [WP_043748205_1]

19. 3-hydroxyacyl-CoA dehydrogenase (acetoacetyl-CoA) (HACD1), EC 1.1.1.35
   Acetoacetyl-CoA + H+ + NADH <=> (S)-3-Hydroxybutanoyl-CoA + NAD+  (cytosol)
   Genes: HF937_RS12855 [WP_043745015_1] or WP_043745398.1 or HF937_RS16805 [WP_043747975_1] or HF937_RS01925 [WP_043749174_1]

20. 3-hydroxyacyl-CoA dehydrogenase (acetoacetyl-CoA) (HACD1i), EC 1.1.1.35
   (S)-3-Hydroxybutanoyl-CoA + NAD+ => Acetoacetyl-CoA + H+ + NADH  (cytosol)
   Genes: HF937_RS12215 [WP_043744719_1] or WP_043745398.1 or HF937_RS16805 [WP_043747975_1] or WP_052418277.1 or WP_081979508.1

21. 3-ketoacyl-CoA thiolase (KAT1), EC 2.3.1.9
   Acetoacetyl-CoA + CoA => 2 Acetyl-CoA  (cytosol)
   Genes: HF937_RS07830 [WP_043747246_1] or HF937_RS17415 [WP_043747789_1]

22. Acetyl-CoA C-acyltransferase (butanoyl-CoA) (r) (ACACT2r), EC 2.3.1.9
   Acetyl-CoA + Butanoyl-CoA <=> 3-Oxohexanoyl-CoA + CoA  (cytosol)
   Genes: HF937_RS09100 [WP_043743537_1] or HF937_RS12495 [WP_043744840_1] or HF937_RS07170 [WP_043747052_1] or HF937_RS17415 [WP_043747789_1]

23. 3-hydroxyacyl-CoA dehydrogenase (3-oxohexanoyl-CoA) (HACD2), EC 1.1.1.35
   3-Oxohexanoyl-CoA + H+ + NADH <=> (S)-3-Hydroxyhexanoyl-CoA + NAD+  (cytosol)
   Genes: HF937_RS12855 [WP_043745015_1] or WP_043745398.1 or HF937_RS16805 [WP_043747975_1] or HF937_RS01925 [WP_043749174_1]

24. 3-hydroxyacyl-CoA dehydrogenase (3-oxohexanoyl-CoA) (HACD2i), EC 1.1.1.35
   (S)-3-Hydroxyhexanoyl-CoA + NAD+ => 3-Oxohexanoyl-CoA + H+ + NADH  (cytosol)
   Genes: HF937_RS12215 [WP_043744719_1] or WP_043745398.1 or HF937_RS16805 [WP_043747975_1] or WP_052418277.1

25. Acetyl-CoA C-acyltransferase (hexanoyl-CoA) (r) (ACACT3r), EC 2.3.1.9
   Acetyl-CoA + Hexanoyl-CoA (n-C6:0CoA) <=> 3-Oxooctanoyl-CoA + CoA  (cytosol)
   Genes: HF937_RS09100 [WP_043743537_1] or HF937_RS07170 [WP_043747052_1] or HF937_RS17415 [WP_043747789_1]

26. 3-hydroxyacyl-CoA dehydrogenase (3-oxooctanoyl-CoA) (HACD3), EC 1.1.1.35
   3-Oxooctanoyl-CoA + H+ + NADH <=> (S)-3-Hydroxyoctanoyl-CoA + NAD+  (cytosol)
   Genes: HF937_RS12855 [WP_043745015_1] or WP_043745398.1 or HF937_RS16805 [WP_043747975_1] or HF937_RS01925 [WP_043749174_1]

27. 3-hydroxyacyl-CoA dehydrogenase (3-oxooctanoyl-CoA) (HACD3i), EC 1.1.1.35
   (S)-3-Hydroxyoctanoyl-CoA + NAD+ => 3-Oxooctanoyl-CoA + H+ + NADH  (cytosol)
   Genes: HF937_RS12215 [WP_043744719_1] or WP_043745398.1 or HF937_RS16805 [WP_043747975_1] or WP_052418277.1

28. Acetyl-CoA C-acyltransferase (octanoyl-CoA) (r) (ACACT4r), EC 2.3.1.9
   Acetyl-CoA + Octanoyl-CoA (n-C8:0CoA) <=> 3-Oxodecanoyl-CoA + CoA  (cytosol)
   Genes: HF937_RS09100 [WP_043743537_1] or HF937_RS07170 [WP_043747052_1] or HF937_RS17415 [WP_043747789_1]

29. 3-hydroxyacyl-CoA dehydrogenase (3-oxodecanoyl-CoA) (HACD4), EC 1.1.1.35
   3-Oxodecanoyl-CoA + H+ + NADH <=> (S)-3-Hydroxydecanoyl-CoA + NAD+  (cytosol)
   Genes: HF937_RS12855 [WP_043745015_1] or WP_043745398.1 or HF937_RS16805 [WP_043747975_1] or HF937_RS01925 [WP_043749174_1]

30. 3-hydroxyacyl-CoA dehydratase (3-hydroxydecanoyl-CoA) (ECOAH4), EC 4.2.1.74
   (S)-3-Hydroxydecanoyl-CoA <=> Trans-Dec-2-enoyl-CoA + H2O  (cytosol)
   Genes: WP_028288592.1 or HF937_RS08945 [WP_043743466_1] or HF937_RS12960 [WP_043745061_1] or WP_043745398.1 or HF937_RS17075 [WP_043747923_1] or HF937_RS16805 [WP_043747975_1] or HF937_RS00090 [WP_043750647_1] or WP_043753635.1 or HF937_RS03700 [WP_081979637_1]

31. Acyl-CoA dehydrogenase (decanoyl-CoA) (ACOAD4f), EC 1.3.99.3
   Decanoyl-CoA (n-C10:0CoA) + FAD <=> Trans-Dec-2-enoyl-CoA + FADH2  (cytosol)
   Genes: HF937_RS09035 [WP_043743508_1] or WP_043745429.1 or HF937_RS16415 [WP_043748130_1] or HF937_RS01170 [WP_043748873_1] or HF937_RS00605 [WP_043751324_1] or WP_043753067.1 or WP_043753080.1

32. 3-hydroxyacyl-CoA dehydrogenase (3-oxodecanoyl-CoA) (HACD4i), EC 1.1.1.35
   (S)-3-Hydroxydecanoyl-CoA + NAD+ => 3-Oxodecanoyl-CoA + H+ + NADH  (cytosol)
   Genes: HF937_RS12215 [WP_043744719_1] or WP_043745398.1 or HF937_RS16805 [WP_043747975_1] or WP_052418277.1

33. Acetyl-CoA C-acyltransferase (dodecanoyl-CoA) (r) (ACACT6r), EC 2.3.1.9
   Acetyl-CoA + Dodecanoyl-CoA (n-C12:0CoA) <=> 3-Oxotetradecanoyl-CoA + CoA  (cytosol)
   Genes: HF937_RS09100 [WP_043743537_1] or HF937_RS07170 [WP_043747052_1] or HF937_RS17415 [WP_043747789_1]

34. 3-hydroxyacyl-CoA dehydrogenase (3-oxotetradecanoyl-CoA) (HACD6), EC 1.1.1.35
   3-Oxotetradecanoyl-CoA + H+ + NADH <=> (S)-3-Hydroxytetradecanoyl-CoA + NAD+  (cytosol)
   Genes: HF937_RS12855 [WP_043745015_1] or WP_043745398.1 or HF937_RS16805 [WP_043747975_1] or HF937_RS01925 [WP_043749174_1]

35. 3-hydroxyacyl-CoA dehydrogenase (3-oxotetradecanoyl-CoA) (HACD6i), EC 1.1.1.35
   (S)-3-Hydroxytetradecanoyl-CoA + NAD+ => 3-Oxotetradecanoyl-CoA + H+ + NADH  (cytosol)
   Genes: HF937_RS12215 [WP_043744719_1] or WP_043745398.1 or HF937_RS16805 [WP_043747975_1] or WP_052418277.1

36. Acetyl-CoA C-acyltransferase (tetradecanoyl-CoA) (r) (ACACT7r), EC 2.3.1.9
   Acetyl-CoA + Tetradecanoyl-CoA (n-C14:0CoA) <=> 3-Oxohexadecanoyl-CoA + CoA  (cytosol)
   Genes: HF937_RS09100 [WP_043743537_1] or HF937_RS07170 [WP_043747052_1] or HF937_RS17415 [WP_043747789_1]

37. 3-hydroxyacyl-CoA dehydrogenase (3-oxohexadecanoyl-CoA) (HACD7), EC 1.1.1.35
   3-Oxohexadecanoyl-CoA + H+ + NADH <=> (S)-3-Hydroxyhexadecanoyl-CoA + NAD+  (cytosol)
   Genes: HF937_RS12855 [WP_043745015_1] or WP_043745398.1 or HF937_RS16805 [WP_043747975_1] or HF937_RS01925 [WP_043749174_1]

38. 3-hydroxyacyl-CoA dehydrogenase (3-oxohexadecanoyl-CoA) (HACD7i), EC 1.1.1.35
   (S)-3-Hydroxyhexadecanoyl-CoA + NAD+ => 3-Oxohexadecanoyl-CoA + H+ + NADH  (cytosol)
   Genes: HF937_RS12215 [WP_043744719_1] or WP_043745398.1 or HF937_RS16805 [WP_043747975_1] or WP_052418277.1

39. Acetyl-CoA acyltransferase (hexadecanoyl-CoA), (r) (ACACT8r)
   3-Oxooctadecanoyl-CoA + CoA <=> Acetyl-CoA + Palmitoyl-CoA (n-C16:0CoA)  (cytosol)
   Genes: HF937_RS09100 [WP_043743537_1] or HF937_RS07170 [WP_043747052_1] or HF937_RS17415 [WP_043747789_1]

40. Acetyl-CoA carboxylase (ACCOAC), EC 6.4.1.2
   Acetyl-CoA + ATP + Bicarbonate => ADP + H+ + Malonyl-CoA + Phosphate  (cytosol)
   Genes: accD [WP_043745520_1] and accB [WP_043748014_1] and accC [WP_043748016_1] and HF937_RS08625 [WP_052418484_1]

41. Malonyl-CoA-ACP transacylase (MCOATA), EC 2.3.1.86
   Acyl carrier protein + Malonyl-CoA <=> CoA + Malonyl-[acyl-carrier protein]  (cytosol)
   Genes: WP_043751585.1 or (HF937_RS18195 [WP_043747637_1] and WP_043751585.1)

42. Fatty acid biosynthesis (n-C12:0) (C120SN)
   Acetoacetyl-ACP + 14 H+ + 4 Malonyl-[acyl-carrier protein] + 10 NADPH => 4 Acyl carrier protein + 4 CO2 + Dodecanoyl-ACP (n-C12:0ACP) + 5 H2O + 10 NADP+  (cytosol)
   Genes: (fabA [WP_043744247_1] and fabB [WP_043744250_1] and fabG [WP_043751587_1] and fabI [WP_043751636_1]) or (fabA [WP_043744247_1] and fabF [WP_043747628_1] and fabG [WP_043751587_1] and fabI [WP_043751636_1]) or (fabB [WP_043744250_1] and fabG [WP_043751587_1] and fabI [WP_043751636_1] and fabZ [WP_043754327_1]) or (fabF [WP_043747628_1] and fabG [WP_043751587_1] and fabI [WP_043751636_1] and fabZ [WP_043754327_1])

43. Acetyl-CoA ACP transacylase (ACOATA), EC 2.3.1.86
   Acyl carrier protein + Acetyl-CoA <=> Acetyl-ACP + CoA  (cytosol)
   Genes: fabB [WP_043744250_1] or HF937_RS19045 [WP_043747491_1] or fabF [WP_043747628_1] or (HF937_RS19045 [WP_043747491_1] and HF937_RS18195 [WP_043747637_1])

44. Beta-ketoacyl-ACP synthase (KAS14), EC 2.3.1.86
   Acetyl-ACP + H+ + Malonyl-[acyl-carrier protein] => Acyl carrier protein + Acetoacetyl-ACP + CO2  (cytosol)
   Genes: fabB [WP_043744250_1] or HF937_RS19045 [WP_043747491_1] or fabF [WP_043747628_1] or HF937_RS20615 [WP_043751617_1] or (HF937_RS19045 [WP_043747491_1] and HF937_RS20615 [WP_043751617_1])

45. Fatty acid biosynthesis (n-C14:0) (C140SN)
   Acetoacetyl-ACP + 17 H+ + 5 Malonyl-[acyl-carrier protein] + 12 NADPH => 5 Acyl carrier protein + 5 CO2 + 6 H2O + Myristoyl-ACP (n-C14:0ACP) + 12 NADP+  (cytosol)
   Genes: (fabA [WP_043744247_1] and fabB [WP_043744250_1] and fabG [WP_043751587_1] and fabI [WP_043751636_1]) or (fabA [WP_043744247_1] and fabF [WP_043747628_1] and fabG [WP_043751587_1] and fabI [WP_043751636_1]) or (fabB [WP_043744250_1] and fabG [WP_043751587_1] and fabI [WP_043751636_1] and fabZ [WP_043754327_1]) or (fabF [WP_043747628_1] and fabG [WP_043751587_1] and fabI [WP_043751636_1] and fabZ [WP_043754327_1])

46. Fatty acid biosynthesis (n-C14:1) (C141SN)
   Acetoacetyl-ACP + 16 H+ + 5 Malonyl-[acyl-carrier protein] + 11 NADPH => 5 Acyl carrier protein + 5 CO2 + 6 H2O + 11 NADP+ + Cis-tetradec-7-enoyl-[acyl-carrier protein] (n-C14:1)  (cytosol)
   Genes: fabA [WP_043744247_1] and fabB [WP_043744250_1] and fabG [WP_043751587_1] and fabI [WP_043751636_1] and fabZ [WP_043754327_1]

47. Fatty acid biosynthesis (n-C16:0) (C160SN)
   Acetoacetyl-ACP + 20 H+ + 6 Malonyl-[acyl-carrier protein] + 14 NADPH => 6 Acyl carrier protein + 6 CO2 + 7 H2O + 14 NADP+ + Palmitoyl-ACP (n-C16:0ACP)  (cytosol)
   Genes: (fabA [WP_043744247_1] and fabB [WP_043744250_1] and fabG [WP_043751587_1] and fabI [WP_043751636_1]) or (fabA [WP_043744247_1] and fabF [WP_043747628_1] and fabG [WP_043751587_1] and fabI [WP_043751636_1]) or (fabB [WP_043744250_1] and fabG [WP_043751587_1] and fabI [WP_043751636_1] and fabZ [WP_043754327_1]) or (fabF [WP_043747628_1] and fabG [WP_043751587_1] and fabI [WP_043751636_1] and fabZ [WP_043754327_1])

48. Fatty acid biosynthesis (n-C16:1) (C161SN)
   Acetoacetyl-ACP + 19 H+ + 6 Malonyl-[acyl-carrier protein] + 13 NADPH => 6 Acyl carrier protein + 6 CO2 + 7 H2O + Cis-hexadec-9-enoyl-[acyl-carrier protein] (n-C16:1) + 13 NADP+  (cytosol)
   Genes: fabA [WP_043744247_1] and fabB [WP_043744250_1] and fabG [WP_043751587_1] and fabI [WP_043751636_1] and fabZ [WP_043754327_1]

49. Fatty acid biosynthesis (n-C18:1) (C181SN)
   Acetoacetyl-ACP + 22 H+ + 7 Malonyl-[acyl-carrier protein] + 15 NADPH => 7 Acyl carrier protein + 7 CO2 + 8 H2O + 15 NADP+ + Cis-octadec-11-enoyl-[acyl-carrier protein] (n-C18:1)  (cytosol)
   Genes: fabA [WP_043744247_1] and fabB [WP_043744250_1] and fabF [WP_043747628_1] and fabG [WP_043751587_1] and fabI [WP_043751636_1] and fabZ [WP_043754327_1]

50. 3-hydroxy-myristoyl-ACP synthesis (KAS16)
   Dodecanoyl-ACP (n-C12:0ACP) + 2 H+ + Malonyl-[acyl-carrier protein] + NADPH => (R)-3-Hydroxytetradecanoyl-[acyl-carrier protein] + Acyl carrier protein + CO2 + NADP+  (cytosol)
   Genes: (fabB [WP_043744250_1] and fabG [WP_043751587_1]) or (fabF [WP_043747628_1] and fabG [WP_043751587_1]) or (WP_027264368.1 and HF937_RS19045 [WP_043747491_1] and HF937_RS20615 [WP_043751617_1]) or (WP_027264415.1 and HF937_RS19045 [WP_043747491_1] and HF937_RS20615 [WP_043751617_1]) or (HF937_RS19045 [WP_043747491_1] and WP_043749191.1 and HF937_RS20615 [WP_043751617_1])

51. Beta-ketoacyl-ACP synthase (2) (KAS15), EC 2.3.1.180
   Acetyl-CoA + H+ + Malonyl-[acyl-carrier protein] => Acetoacetyl-ACP + CO2 + CoA  (cytosol)
   Genes: HF937_RS19045 [WP_043747491_1] or fabF [WP_043747628_1] or (HF937_RS19045 [WP_043747491_1] and HF937_RS20615 [WP_043751617_1])

52. Malonyl-ACP decarboxylase (MACPD), EC 4.1.1.87
   H+ + Malonyl-[acyl-carrier protein] => Acetyl-ACP + CO2  (cytosol)
   Genes: fabB [WP_043744250_1] or HF937_RS19045 [WP_043747491_1] or fabF [WP_043747628_1] or HF937_RS20615 [WP_043751617_1]

53. Acetyl-CoA C-acyltransferase (decanoyl-CoA) (r) (ACACT5r), EC 2.3.1.9
   3-Oxododecanoyl-CoA + CoA => Acetyl-CoA + Decanoyl-CoA (n-C10:0CoA)  (cytosol)
   Genes: HF937_RS09100 [WP_043743537_1] or HF937_RS07170 [WP_043747052_1] or HF937_RS17415 [WP_043747789_1]

54. CDP-Diacylglycerol pyrophostatase (Ecoli) (CDAPPA_EC)
   H2O + 0.02 CDPdiacylglycerol (E coli) => CMP + 2 H+ + 0.02 Phosphatidate (E.coli)  (cytosol)

55. CDP-Diacylglycerol synthetase (Ecoli) (DASYN_EC)
   CTP + H+ + 0.02 Phosphatidate (E.coli) <=> Diphosphate + 0.02 CDPdiacylglycerol (E coli)  (cytosol)
   Genes: HF937_RS00205 [WP_043754341_1]

56. 3-hydroxyacyl-CoA dehydrogenase (3-oxododecanoyl-CoA) (HACD5), EC 1.1.1.35
   3-Oxododecanoyl-CoA + H+ + NADH <=> (S)-3-Hydroxydodecanoyl-CoA + NAD+  (cytosol)
   Genes: HF937_RS12855 [WP_043745015_1] or WP_043745398.1 or HF937_RS16805 [WP_043747975_1] or HF937_RS01925 [WP_043749174_1]

57. 3-hydroxyacyl-CoA dehydrogenase (3-oxododecanoyl-CoA) (HACD5i), EC 1.1.1.35
   (S)-3-Hydroxydodecanoyl-CoA + NAD+ => 3-Oxododecanoyl-CoA + H+ + NADH  (cytosol)
   Genes: HF937_RS12215 [WP_043744719_1] or WP_043745398.1 or HF937_RS16805 [WP_043747975_1] or WP_052418277.1

58. 3-hydroxyacyl-CoA dehydrogenase (3-oxooctadecanoyl-CoA), peroxisomal (HACD8), EC 1.1.1.35
   3-Oxooctadecanoyl-CoA + H+ + NADH <=> (S)-3-Hydroxyoctadecanoyl-CoA + NAD+  (cytosol)
   Genes: HF937_RS12855 [WP_043745015_1] or WP_043745398.1 or HF937_RS16805 [WP_043747975_1] or HF937_RS01925 [WP_043749174_1]

59. 3-hydroxyacyl-CoA dehydrogenase (3-oxooctadecanoyl-CoA) (HACD8i), EC 1.1.1.35
   (S)-3-Hydroxyoctadecanoyl-CoA + NAD+ => 3-Oxooctadecanoyl-CoA + H+ + NADH  (cytosol)
   Genes: WP_043745398.1 or HF937_RS16805 [WP_043747975_1] or WP_052418277.1